One subsystem of 2219225.11 (emmamglass/ProbioticsAndWomensHealth), a genome-scale metabolic model of Pseudomonas asiatica: 4 reactions and 7 genes.
The model file names no subsystems; reactions are grouped by the subsystem or pathway that their identifiers have in BiGG, VMH, KEGG or MetaCyc, so a group may be only a fragment of its pathway.
The model names genes by KEGG entries, such as aab:A4R43_03220. These are probably homologs, not this organism's own genes.

1. N-(5-Amino-5-Carboxypentanoyl)-L-Cysteinyl-D-Valine Synthase, EC 6.3.2.26
   L-Valine + L-2-Aminoadipate + H2O + 3 ATP + L-Cysteine -> ACV + 3 PPi + 3 AMP + 6 H+  (cytosol)
   Genes: aab:A4R43_03220 or psuu:Psuf_059700 or sct:SCAT_5684

2. Penicillin amidohydrolase, EC 3.5.1.11
   Penam + H2O <-> 6-Aminopenicillanate + Carboxylic acid  (cytosol)
   Genes: glj:GKIL_2080 or ppuh:B479_25305

3. rxn02896, EC 5.1.1.17
   Isopenicillin N <-> Penicillin N  (cytosol)
   Genes: amr:AM1_6324

4. (7R)-7-(4-carboxybutanamido)cephalosporanate amidohydrolase, EC 3.5.1.93
   7-Glutarylaminocephalosporanate + H2O <-> 7-ACA + Glutarate  (cytosol)
   Genes: ag:AAF64242

Genes: aab:A4R43_03220, psuu:Psuf_059700, sct:SCAT_5684, glj:GKIL_2080, ppuh:B479_25305, amr:AM1_6324, ag:AAF64242

Subsystem: Penicillin and cephalosporin biosynthesis